Organism: Neisseria gonorrhoeae NCCP11945. Proteins placed by automatic annotation (unreviewed entries).

Sub-pathway: chorismate from D-erythrose 4-phosphate and phosphoenolpyruvate
Step 1 of 7: 3-deoxy-7-phosphoheptulonate synthase (EC 2.5.1.54). Genes: NGK_2088 (B4RNR4)
  D-erythrose 4-phosphate + phosphoenolpyruvate + H2O = 7-phospho-2-dehydro-3-deoxy-D-arabino-heptonate + phosphate [RHEA:14717]
Step 4 of 7: shikimate dehydrogenase (NADP(+)) (EC 1.1.1.25). Genes: aroE (NGK_1905, B4RJ58)
  shikimate + NADP(+) = 3-dehydroshikimate + NADPH + H(+) [RHEA:17737]
Step 5 of 7: shikimate kinase (EC 2.7.1.71). Genes: aroK (NGK_0132, B4RQ18)
  shikimate + ATP = 3-phosphoshikimate + ADP + H(+) [RHEA:13121]

Pathway: chorismate biosynthesis (metabolic intermediate biosynthesis) in Neisseria gonorrhoeae NCCP11945.
